3-deoxy-D-manno-octulosonate biosynthesis in Propionivibrio dicarboxylicus

Class: Carbohydrate biosynthesis. Proteins placed by automatic annotation (unreviewed entries).

Sub-pathway: 3-deoxy-D-manno-octulosonate from D-ribulose 5-phosphate
Step 2 of 3: 3-deoxy-8-phosphooctulonate synthase (EC 2.5.1.55). Genes: kdsA (SAMN05660652_01766, A0A1G8CX35)
  D-arabinose 5-phosphate + phosphoenolpyruvate + H2O = 3-deoxy-alpha-D-manno-2-octulosonate-8-phosphate + phosphate [RHEA:14053]
